MapMan bin: Protein biosynthesis > translation initiation > Pre-Initiation Complex (PIC) module > eIF2 Met-tRNA binding factor activity > eIF2-GDP recycling complex (eIF2B) > component eIF2B-delta
Species: Setaria viridis
Database: MapMan bin assignment (PLAZA 5.0)
Identifier: 17.4.1.2.3.4
Parent bin: Protein biosynthesis > translation initiation > Pre-Initiation Complex (PIC) module > eIF2 Met-tRNA binding factor activity > eIF2-GDP recycling complex (eIF2B)

Genes assigned to this bin (2):
- LOC117839495 (uncharacterized LOC117839495)
- LOC117850245 (translation initiation factor eIF2B subunit delta)
